Organism: Hyalangium minutum. Proteins placed by automatic annotation (unreviewed entries).

Member: thymidylate synthase (EC 2.1.1.45). Genes: thyA (DB31_3130, A0A085W5V8)
  dUMP + (6R)-5,10-methylene-5,6,7,8-tetrahydrofolate = 7,8-dihydrofolate + dTMP [RHEA:12104]

Pathway: dTTP biosynthesis (pyrimidine metabolism) in Hyalangium minutum.
